Organism: Halonotius aquaticus. Proteins placed by automatic annotation (unreviewed entries).

Sub-pathway: L-lysine from L-alpha-aminoadipate (Thermus route)
Step 2 of 5: [amino-group carrier protein]-L-2-aminoadipate 6-kinase (EC 2.7.2.17); [amino-group carrier protein]-L-glutamate 6-kinase (EC 2.7.2.19). Genes: argB (DM826_11795, A0A3A6PLN1)
  [amino-group carrier protein]-C-terminal-N-(1,4-dicarboxybutan-1-yl)-L-glutamine + ATP = [amino-group carrier protein]-C-terminal-N-(1-carboxy-5-phosphooxy-5-oxopentan-1-yl)-L-glutamine + ADP [RHEA:41944]
  [amino-group carrier protein]-C-terminal-gamma-(L-glutamyl)-L-glutamate + ATP = [amino-group carrier protein]-C-terminal-gamma-(5-phospho-L-glutamyl)-L-glutamate + ADP [RHEA:52632]
Step 3 of 5: [amino-group carrier protein]-6-phospho-L-2-aminoadipate reductase (EC 1.2.1.103); [amino-group carrier protein]-5-phospho-L-glutamate reductase (EC 1.2.1.106). Genes: lysY (DM826_11800, A0A3A6PS22)
  [amino-group carrier protein]-C-terminal-N-(1-carboxy-5-oxopentan-1-yl)-L-glutamine + phosphate + NADP(+) = [amino-group carrier protein]-C-terminal-N-(1-carboxy-5-phosphooxy-5-oxopentan-1-yl)-L-glutamine + NADPH + H(+) [RHEA:41948]
  [amino-group carrier protein]-C-terminal-gamma-(L-glutamyl-5-semialdehyde)-L-glutamate + phosphate + NADP(+) = [amino-group carrier protein]-C-terminal-gamma-(5-phospho-L-glutamyl)-L-glutamate + NADPH + H(+) [RHEA:52668]
Step 4 of 5: [amino group carrier protein]-gamma-(L-lysyl)-L-glutamate aminotransferase (EC 2.6.1.118); [amino-group carrier protein]-gamma-(L-ornithyl)-L-glutamate aminotransferase (EC 2.6.1.124). Genes: lysJ (DM826_11790, A0A3A6Q911)
  [amino-group carrier protein]-C-terminal-gamma-(L-lysyl)-L-glutamate + 2-oxoglutarate = [amino-group carrier protein]-C-terminal-N-(1-carboxy-5-oxopentan-1-yl)-L-glutamine + L-glutamate [RHEA:41952]
  [amino-group carrier protein]-C-terminal-gamma-(L-ornithyl)-L-glutamate + 2-oxoglutarate = [amino-group carrier protein]-C-terminal-gamma-(L-glutamyl-5-semialdehyde)-L-glutamate + L-glutamate [RHEA:52672]
Step 5 of 5: [amino group carrier protein]-lysine hydrolase (EC 3.5.1.130); [amino group carrier protein]-ornithine hydrolase (EC 3.5.1.132). Genes: lysK (DM826_11785, A0A3A6Q502)
  [amino-group carrier protein]-C-terminal-gamma-(L-lysyl)-L-glutamate + H2O = [amino-group carrier protein]-C-terminal-L-glutamate + L-lysine [RHEA:48684]
  [amino-group carrier protein]-C-terminal-gamma-(L-ornithyl)-L-glutamate + H2O = [amino-group carrier protein]-C-terminal-L-glutamate + L-ornithine [RHEA:52676]

Pathway: L-lysine biosynthesis via AAA pathway (amino-acid biosynthesis) in Halonotius aquaticus.
